Lipoprotein biosynthesis (signal peptide cleavage) in Acetobacter oeni

Class: Protein modification. Proteins placed by automatic annotation (unreviewed entries).

Other members. Genes: lspA (AOE01nite_06750, A0A511XHS2)
